A KEGG organism pathway
Organism: Alkalicoccobacillus gibsonii (Prokaryotes > Bacteria > Bacilli > Alkalicoccobacillus)
Projected from a reference pathway through KEGG orthologs, so not all of it need apply to this organism.

[Reaction sequence 1]
Step 1: alpha-D-Glucose => alpha-D-Glucose 6-phosphate. ATP + alpha-D-Glucose <=> ADP + alpha-D-Glucose 6-phosphate (R01786, EC 2.7.1.2). Catalysed by glucokinase: BGM20_06200.
Step 2: alpha-D-Glucose 6-phosphate <=> D-Fructose 6-phosphate (R13199, EC 5.3.1.9). Catalysed by glucose-6-phosphate isomerase: BGM20_09775.
Step 3: D-Fructose 6-phosphate => D-Fructose 1,6-bisphosphate. ATP + D-Fructose 6-phosphate <=> ADP + D-Fructose 1,6-bisphosphate (R00756, EC 2.7.1.11). Catalysed by 6-phosphofructokinase 1: BGM20_08540.
Step 4: D-Fructose 1,6-bisphosphate <=> Glycerone phosphate + D-Glyceraldehyde 3-phosphate (R01068, EC 4.1.2.13). Catalysed by fructose-bisphosphate aldolase, class II: BGM20_12785.
Step 5: Glycerone phosphate <=> D-Glyceraldehyde 3-phosphate. D-Glyceraldehyde 3-phosphate <=> Glycerone phosphate (R01015, EC 5.3.1.1). Catalysed by triosephosphate isomerase (TIM): BGM20_11075.
Step 6: D-Glyceraldehyde 3-phosphate <=> 3-Phospho-D-glyceroyl phosphate. D-Glyceraldehyde 3-phosphate + Orthophosphate + NAD+ <=> 3-Phospho-D-glyceroyl phosphate + NADH + H+ (R01061, EC 1.2.1.12, 1.2.1.59). Catalysed by glyceraldehyde 3-phosphate dehydrogenase (phosphorylating): BGM20_11090; glyceraldehyde-3-phosphate dehydrogenase (NAD(P)+) (phosphorylating): BGM20_08450. Alternatively: D-Glyceraldehyde 3-phosphate + Orthophosphate + NADP+ <=> 3-Phospho-D-glyceroyl phosphate + NADPH + H+ (R01063, EC 1.2.1.59). Catalysed by glyceraldehyde-3-phosphate dehydrogenase (NAD(P)+) (phosphorylating): BGM20_08450.
Step 7: 3-Phospho-D-glyceroyl phosphate <=> 3-Phospho-D-glycerate. ATP + 3-Phospho-D-glycerate <=> ADP + 3-Phospho-D-glyceroyl phosphate (R01512, EC 2.7.2.3). Catalysed by phosphoglycerate kinase: BGM20_11080.
Step 8: 3-Phospho-D-glycerate <=> 2-Phospho-D-glycerate. 2-Phospho-D-glycerate <=> 3-Phospho-D-glycerate (R01518, EC 5.4.2.12). Catalysed by 2,3-bisphosphoglycerate-independent phosphoglycerate mutase: BGM20_11070.
Step 9: 2-Phospho-D-glycerate <=> Phosphoenolpyruvate. 2-Phospho-D-glycerate <=> Phosphoenolpyruvate + H2O (R00658, EC 4.2.1.11). Catalysed by enolase 1/2/3: BGM20_11065.
Step 10: Phosphoenolpyruvate => Pyruvate. ATP + Pyruvate <=> ADP + Phosphoenolpyruvate (R00200, EC 2.7.1.40). Catalysed by pyruvate kinase: BGM20_08535.

[Reaction sequence 2]
Step 1: Oxaloacetate => Phosphoenolpyruvate. ATP + Oxaloacetate <=> ADP + Phosphoenolpyruvate + CO2 (R00341, EC 4.1.1.49). Catalysed by phosphoenolpyruvate carboxykinase (ATP): BGM20_09235.
Step 2: Phosphoenolpyruvate <=> 2-Phospho-D-glycerate. Reaction R00658 (BGM20_11065), as in step 9 of reaction sequence 1.
Step 3: 2-Phospho-D-glycerate <=> 3-Phospho-D-glycerate. Reaction R01518 (BGM20_11070), as in step 8 of reaction sequence 1.
Step 4: 3-Phospho-D-glycerate <=> 3-Phospho-D-glyceroyl phosphate. Reaction R01512 (BGM20_11080), as in step 7 of reaction sequence 1.
Step 5: 3-Phospho-D-glyceroyl phosphate <=> D-Glyceraldehyde 3-phosphate. Reaction R01061 (BGM20_11090, BGM20_08450), as in step 6 of reaction sequence 1. Alternatively: Reaction R01063 (BGM20_08450), as in step 6 of reaction sequence 1.
Step 6: D-Glyceraldehyde 3-phosphate <=> Glycerone phosphate. Reaction R01015 (BGM20_11075), as in step 5 of reaction sequence 1.
Step 7: Glycerone phosphate + D-Glyceraldehyde 3-phosphate <=> D-Fructose 1,6-bisphosphate. Reaction R01068 (BGM20_12785), as in step 4 of reaction sequence 1.
Step 8: D-Fructose 1,6-bisphosphate => D-Fructose 6-phosphate. D-Fructose 1,6-bisphosphate + H2O <=> D-Fructose 6-phosphate + Orthophosphate (R00762, EC 3.1.3.11). Catalysed by fructose-1,6-bisphosphatase II: BGM20_12770; fructose-1,6-bisphosphatase III: BGM20_14325.

[Reaction sequence 3]
Step 1: Pyruvate + Thiamin diphosphate => 2-(alpha-Hydroxyethyl)thiamine diphosphate. Pyruvate + Thiamin diphosphate <=> 2-(alpha-Hydroxyethyl)thiamine diphosphate + CO2 (R00014, EC 1.2.4.1). Catalysed by pyruvate dehydrogenase E1 component subunit alpha: BGM20_01660; pyruvate dehydrogenase E1 component subunit beta: BGM20_01665.
Step 2: 2-(alpha-Hydroxyethyl)thiamine diphosphate + Enzyme N6-(lipoyl)lysine <=> [Dihydrolipoyllysine-residue acetyltransferase] S-acetyldihydrolipoyllysine + Thiamin diphosphate (R03270, EC 1.2.4.1). Catalysed by pyruvate dehydrogenase E1 component subunit alpha: BGM20_01660; pyruvate dehydrogenase E1 component subunit beta: BGM20_01665.
Step 3: [Dihydrolipoyllysine-residue acetyltransferase] S-acetyldihydrolipoyllysine <=> Acetyl-CoA + Enzyme N6-(dihydrolipoyl)lysine. Acetyl-CoA + Enzyme N6-(dihydrolipoyl)lysine <=> CoA + [Dihydrolipoyllysine-residue acetyltransferase] S-acetyldihydrolipoyllysine (R02569, EC 2.3.1.12). Catalysed by pyruvate dehydrogenase E2 component (dihydrolipoyllysine-residue acetyltransferase): BGM20_19220, BGM20_01670.
  Alternative to steps 1-3: Pyruvate => Acetyl-CoA. Pyruvate + CoA + NAD+ <=> Acetyl-CoA + CO2 + NADH + H+ (R00209, EC 1.2.1.104). Catalysed by pyruvate dehydrogenase E1 component subunit alpha: BGM20_01660; pyruvate dehydrogenase E1 component subunit beta: BGM20_01665; dihydrolipoyl dehydrogenase: BGM20_05775, BGM20_19225, BGM20_01675; pyruvate dehydrogenase E2 component (dihydrolipoyllysine-residue acetyltransferase): BGM20_19220, BGM20_01670.
Step 4: Enzyme N6-(dihydrolipoyl)lysine <=> Enzyme N6-(lipoyl)lysine. Enzyme N6-(dihydrolipoyl)lysine + NAD+ <=> Enzyme N6-(lipoyl)lysine + NADH + H+ (R07618, EC 1.8.1.4). Catalysed by dihydrolipoyl dehydrogenase: BGM20_05775, BGM20_19225, BGM20_01675.

[Further reactions]
  alpha-D-Glucose <=> beta-D-Glucose (R01602, EC 5.1.3.3). Catalysed by aldose 1-epimerase: BGM20_03740.
  beta-D-Glucose => beta-D-Glucose 6-phosphate. ATP + beta-D-Glucose <=> ADP + beta-D-Glucose 6-phosphate (R01600, EC 2.7.1.2). Catalysed by glucokinase: BGM20_06200.
  alpha-D-Glucose 6-phosphate <=> beta-D-Glucose 6-phosphate (R02739, EC 5.3.1.9). Catalysed by glucose-6-phosphate isomerase: BGM20_09775.
  alpha-D-Glucose 6-phosphate <=> beta-D-Fructose 6-phosphate (R02740, EC 5.3.1.9). Catalysed by glucose-6-phosphate isomerase: BGM20_09775.
  Acetate => Acetyl-CoA. ATP + Acetate + CoA <=> AMP + Diphosphate + Acetyl-CoA (R00235, EC 6.2.1.1). Catalysed by acetyl-CoA synthetase: BGM20_08740, BGM20_08805.
  Acetaldehyde <=> Acetate. Acetaldehyde + NAD+ + H2O <=> Acetate + NADH + H+ (R00710, EC 1.2.1.3). Catalysed by aldehyde dehydrogenase (NAD+): BGM20_13245, BGM20_14200, BGM20_13695, BGM20_04240.
  (S)-Lactate <=> Pyruvate. (S)-Lactate + NAD+ <=> Pyruvate + NADH + H+ (R00703, EC 1.1.1.27). Catalysed by L-lactate dehydrogenase: BGM20_16580.
  Ethanol <=> Acetaldehyde. Ethanol + NADP+ <=> Acetaldehyde + NADPH + H+ (R00746, EC 1.1.1.2). Catalysed by alcohol dehydrogenase (NADP+): BGM20_07395.
  Ethanol <=> Acetaldehyde. Ethanol + NAD+ <=> Acetaldehyde + NADH + H+ (R00754, EC 1.1.1.1). Catalysed by S-(hydroxymethyl)glutathione dehydrogenase / alcohol dehydrogenase: BGM20_07375.
  D-Glucose 1-phosphate <=> alpha-D-Glucose 6-phosphate (R00959, EC 5.4.2.2). Catalysed by phosphoglucomutase: BGM20_19935.
  D-Glucose => alpha-D-Glucose 6-phosphate. Protein N(pi)-phospho-L-histidine + D-Glucose <=> Protein histidine + alpha-D-Glucose 6-phosphate (R02738, EC 2.7.1.199). Catalysed by sugar PTS system EIIA component: BGM20_04830; glucose PTS system EIICBA or EIICB component: BGM20_01310.
  Salicin => Salicin 6-phosphate. Protein N(pi)-phospho-L-histidine + Salicin <=> Protein histidine + Salicin 6-phosphate (R04394, EC 2.7.1.-). Catalysed by sugar PTS system EIIA component: BGM20_04830.
  Salicin 6-phosphate => beta-D-Glucose 6-phosphate. Salicin 6-phosphate + H2O <=> Salicyl alcohol + beta-D-Glucose 6-phosphate (R05134, EC 3.2.1.86). Catalysed by 6-phospho-beta-glucosidase: BGM20_13560; 6-phospho-beta-glucosidase: BGM20_14300, BGM20_16770, BGM20_18010, BGM20_13900.
  Arbutin => Arbutin 6-phosphate. Protein N(pi)-phospho-L-histidine + Arbutin <=> Protein histidine + Arbutin 6-phosphate (R05132, EC 2.7.1.-). Catalysed by sugar PTS system EIIA component: BGM20_04830.
  Arbutin 6-phosphate => beta-D-Glucose 6-phosphate. Arbutin 6-phosphate + H2O <=> Hydroquinone + beta-D-Glucose 6-phosphate (R05133, EC 3.2.1.86). Catalysed by 6-phospho-beta-glucosidase: BGM20_13560; 6-phospho-beta-glucosidase: BGM20_14300, BGM20_16770, BGM20_18010, BGM20_13900.

The pathway described above: Glycolysis / Gluconeogenesis - Alkalicoccobacillus gibsonii
KEGG pathway bgi00010
Class: Metabolism > Carbohydrate metabolism

[Modules complete in this genome]
  Glycolysis, core module involving three-carbon compounds (M00002)
  Gluconeogenesis, oxaloacetate => fructose-6P (M00003)
  Glycolysis (Embden-Meyerhof pathway), glucose => pyruvate (M00001)
  Pyruvate oxidation, pyruvate => acetyl-CoA (M00307)
